Cellular respiration > oxidative phosphorylation > NADH dehydrogenase complex > non-core modules > component NDUFC2
Quercus lobata, MapMan bin assignment (PLAZA 5.0)

Identifier: 2.4.1.4.7
Parent bin: Cellular respiration > oxidative phosphorylation > NADH dehydrogenase complex > non-core modules

Genes assigned to this bin (1):
- QL11p010970
